Pentose phosphate pathway - Candidatus Ornithobacterium hominis
KEGG pathway ohm00030
Organism: Candidatus Ornithobacterium hominis (Prokaryotes > Bacteria > Bacteroidota > Ornithobacterium)
Projected from a reference pathway through KEGG orthologs, so not all of it need apply to this organism.
Only part of this genome's gene assignments is listed here.
Class: Metabolism > Carbohydrate metabolism

Pentose phosphate pathway, non-oxidative phase, fructose-6P => ribose-5P (module M00007, complete in this genome)
1. D-Fructose 6-phosphate + D-Glyceraldehyde 3-phosphate <=> D-Erythrose 4-phosphate + D-Xylulose 5-phosphate. Reaction R01067.
2. D-Erythrose 4-phosphate + D-Fructose 6-phosphate <=> Sedoheptulose 7-phosphate + D-Glyceraldehyde 3-phosphate. Sedoheptulose 7-phosphate + D-Glyceraldehyde 3-phosphate <=> D-Erythrose 4-phosphate + D-Fructose 6-phosphate (R08575, EC 2.2.1.2). Catalysed by transaldolase: fsa (MSHRCOH1_07055).
3. Sedoheptulose 7-phosphate + D-Glyceraldehyde 3-phosphate <=> D-Ribose 5-phosphate + D-Xylulose 5-phosphate. Reaction R01641.
4. D-Xylulose 5-phosphate <=> D-Ribulose 5-phosphate. D-Ribulose 5-phosphate <=> D-Xylulose 5-phosphate (R01529, EC 5.1.3.1). Catalysed by ribulose-phosphate 3-epimerase: rpe (MSHRCOH1_08525).
5. D-Ribulose 5-phosphate <=> D-Ribose 5-phosphate. D-Ribose 5-phosphate <=> D-Ribulose 5-phosphate (R01056, EC 5.3.1.6). Catalysed by ribose 5-phosphate isomerase B: rpiB (MSHRCOH1_00085).

Pentose phosphate pathway (Pentose phosphate cycle) (module M00004, partly present)
1. beta-D-Glucose 6-phosphate => D-Glucono-1,5-lactone 6-phosphate. Reaction R02736 or R10907.
2. D-Glucono-1,5-lactone 6-phosphate => 6-Phospho-D-gluconate. Reaction R02035.
3. 6-Phospho-D-gluconate => D-Ribulose 5-phosphate. Reaction R01528 or R10221.
4. D-Ribulose 5-phosphate <=> D-Xylulose 5-phosphate. Reaction R01529 (rpe), as in step 4 of module M00007.
5. From the product of step 3: D-Ribulose 5-phosphate <=> D-Ribose 5-phosphate. Reaction R01056 (rpiB), as in step 5 of module M00007.
6. D-Ribose 5-phosphate + D-Xylulose 5-phosphate <=> Sedoheptulose 7-phosphate + D-Glyceraldehyde 3-phosphate. Reaction R01641.
7. Sedoheptulose 7-phosphate + D-Glyceraldehyde 3-phosphate <=> D-Erythrose 4-phosphate + D-Fructose 6-phosphate. Reaction R08575 (fsa), as in step 2 of module M00007.
8. D-Erythrose 4-phosphate + D-Xylulose 5-phosphate <=> D-Fructose 6-phosphate + D-Glyceraldehyde 3-phosphate. Reaction R01067.
9. D-Fructose 6-phosphate <=> alpha-D-Glucose 6-phosphate. alpha-D-Glucose 6-phosphate <=> D-Fructose 6-phosphate (R13199, EC 5.3.1.9). Catalysed by glucose-6-phosphate isomerase: pgi (MSHRCOH1_00295).
10. alpha-D-Glucose 6-phosphate <=> beta-D-Glucose 6-phosphate (R02739, EC 5.3.1.9). Catalysed by glucose-6-phosphate isomerase: pgi.

Formaldehyde assimilation, ribulose monophosphate pathway (module M00345, partly present)
1. D-Ribulose 5-phosphate + Formaldehyde <=> D-arabino-Hex-3-ulose 6-phosphate. Reaction R05338.
2. D-arabino-Hex-3-ulose 6-phosphate <=> D-Fructose 6-phosphate. Reaction R05339.
3. D-Fructose 6-phosphate => D-Fructose 1,6-bisphosphate. ATP + D-Fructose 6-phosphate <=> ADP + D-Fructose 1,6-bisphosphate (R00756, EC 2.7.1.11). Catalysed by 6-phosphofructokinase 1: pfkA (MSHRCOH1_04520).
4. D-Fructose 1,6-bisphosphate <=> D-Glyceraldehyde 3-phosphate. D-Fructose 1,6-bisphosphate <=> Glycerone phosphate + D-Glyceraldehyde 3-phosphate (R01068, EC 4.1.2.13). Catalysed by fructose-bisphosphate aldolase, class II: fbaA (MSHRCOH1_07970).

Further reactions
  alpha-D-Glucose 6-phosphate <=> beta-D-Fructose 6-phosphate (R02740, EC 5.3.1.9). Catalysed by glucose-6-phosphate isomerase: pgi.
  2-Deoxy-D-ribose 5-phosphate <=> D-Glyceraldehyde 3-phosphate. 2-Deoxy-D-ribose 5-phosphate <=> D-Glyceraldehyde 3-phosphate + Acetaldehyde (R01066, EC 4.1.2.4). Catalysed by deoxyribose-phosphate aldolase: deoC (MSHRCOH1_00780).

Modules complete in this genome
  Pentose phosphate pathway, non-oxidative phase, fructose-6P => ribose-5P (M00007)
